Purine metabolism in unclassified Blautia (metagenomic species pangenome msp_0162)
Subsystem of Gut microbiome atlas model msp_0162, a genome-scale metabolic model of unclassified Blautia (metagenomic species pangenome msp_0162). It holds 78 reactions.
The model file names no subsystems; reactions are grouped by the subsystem or pathway that their identifiers have in BiGG, VMH, KEGG or MetaCyc, so a group may be only a fragment of its pathway.

1. ATP phosphohydrolase (protein-secreting), EC 3.6.1.3, 3.6.1.5, 3.6.1.8, 3.6.1.15, 3.6.3.1, 3.6.3.2, 3.6.3.3, 3.6.3.4, 3.6.3.5, 3.6.3.6, 3.6.3.7, 3.6.3.8, 3.6.3.9, 3.6.3.10, 3.6.3.11, 3.6.3.12, 3.6.3.14, 3.6.3.15, 3.6.3.16, 3.6.3.17, 3.6.3.18, 3.6.3.19, 3.6.3.20, 3.6.3.21, 3.6.3.22, 3.6.3.23, 3.6.3.24, 3.6.3.25, 3.6.3.26, 3.6.3.27, 3.6.3.28, 3.6.3.29, 3.6.3.30, 3.6.3.31, 3.6.3.32, 3.6.3.33, 3.6.3.34, 3.6.3.35, 3.6.3.36, 3.6.3.37, 3.6.3.38, 3.6.3.39, 3.6.3.40, 3.6.3.41, 3.6.3.42, 3.6.3.43, 3.6.3.44, 3.6.3.46, 3.6.3.47, 3.6.3.48, 3.6.3.49, 3.6.3.50, 3.6.3.51, 3.6.3.52, 3.6.3.53, 3.6.4.1, 3.6.4.2, 3.6.4.3, 3.6.4.4, 3.6.4.5, 3.6.4.6, 3.6.4.7, 3.6.4.8, 3.6.4.9, 3.6.4.10, 3.6.4.11, 3.6.1.-
   H2O + ATP => ADP + Phosphate + H+  (cytosol)

2. ATP pyrophosphohydrolase, EC 3.6.1.8
   H2O + ATP => PPi + AMP  (cytosol)

3. ATP pyrophosphate-lyase (cyclizing), EC 4.6.1.1
   ATP => PPi + cAMP  (cytosol)

4. P1,P4-Bis(5'-nucleosyl)-tetraphosphate nucleotidebisphosphohydrolase, EC 3.6.1.41
   H2O + AppppA => 2 ADP  (cytosol)

5. ATP:AMP phosphotransferase, EC 2.7.4.3
   ATP + AMP <=> 2 ADP  (cytosol)

6. Urea amidohydrolase, EC 3.5.1.5
   H2O + 2 H+ + Urea => CO2 + 2 NH3  (cytosol)

7. ATP:carbamate phosphotransferase, EC 2.7.2.2
   ATP + CO2 + NH3 <=> ADP + H+ + Carbamoylphosphate  (cytosol)

8. AMP phosphoribohydrolase, EC 3.2.2.4
   H2O + AMP <=> ribose-5-phosphate + Adenine  (cytosol)

9. AMP:pyrophosphate phosphoribosyltransferase, EC 2.4.2.7, 2.4.2.8
   PRPP + Adenine => PPi + AMP  (cytosol)

10. Adenine aminohydrolase, EC 3.5.4.2
   H2O + H+ + Adenine => NH3 + HYXN  (cytosol)

11. IMP:pyrophosphate phosphoribosyltransferase, EC 2.4.2.8
   PRPP + HYXN => PPi + IMP  (cytosol)

12. Inosine 5'-monophosphate phosphohydrolase, EC 3.1.3.5, 3.1.3.5
   H2O + IMP => Phosphate + H+ + Inosine  (cytosol)

13. Inosine ribohydrolase, EC 3.2.2.1, 3.2.2.2, 3.2.2.8
   H2O + Inosine <=> D-Ribose + HYXN  (cytosol)

14. Adenosine ribohydrolase, EC 3.2.2.1, 3.2.2.7, 3.2.2.8
   H2O + Adenosine <=> D-Ribose + Adenine  (cytosol)

15. Guanosine ribohydrolase, EC 3.2.2.1, 3.2.2.8
   H2O + Guanosine <=> D-Ribose + Guanine  (cytosol)

16. Xanthosine ribohydrolase, EC 3.2.2.1, 3.2.2.8
   H2O + Xanthosine <=> D-Ribose + XAN  (cytosol)

17. Xanthine:NAD+ oxidoreductase, EC 1.17.1.4, 1.1.1.204
   H2O + NAD + HYXN <=> NADH + H+ + XAN  (cytosol)

18. xanthine:NAD+ oxidoreductase, EC 1.17.1.4, 1.1.1.204
   H2O + NAD + XAN => NADH + H+ + Urate  (cytosol)

19. XMP:pyrophosphate phosphoribosyltransferase, EC 2.4.2.22, 2.4.2.8
   PRPP + XAN => PPi + XMP  (cytosol)

20. IMP:NAD+ oxidoreductase, EC 1.1.1.205
   H2O + NAD + IMP <=> NADH + H+ + XMP  (cytosol)

21. Xanthosine-5'-phosphate:ammonia ligase (AMP-forming), EC 6.3.4.1, 6.3.5.2
   ATP + NH3 + XMP <=> PPi + AMP + H+ + GMP  (cytosol)

22. ATP:(d)GMP phosphotransferase, EC 2.7.4.8
   ATP + GMP <=> ADP + GDP  (cytosol)

23. Guanosine 5'-monophosphate phosphohydrolase, EC 3.1.3.5, 3.1.3.5
   H2O + GMP => Phosphate + H+ + Guanosine  (cytosol)

24. guanosine:orthophosphate ribosyltransferase, EC 2.4.2.1, 2.4.2.15
   Phosphate + H+ + Guanosine <=> Guanine + Ribose 1-phosphate  (cytosol)

25. GMP:pyrophosphate phosphoribosyltransferase, EC 2.4.2.7, 2.4.2.8, 2.4.2.22
   PRPP + Guanine => PPi + GMP  (cytosol)

26. Guanine aminohydrolase, EC 3.5.4.3
   H2O + H+ + Guanine => NH3 + XAN  (cytosol)

27. Xanthosine:orthophosphate ribosyltransferase, EC 2.4.2.1
   Phosphate + H+ + Xanthosine <=> XAN + Ribose 1-phosphate  (cytosol)

28. Adenosine:orthophosphate ribosyltransferase, EC 2.4.2.1
   Phosphate + H+ + Adenosine <=> Adenine + Ribose 1-phosphate  (cytosol)

29. Deoxyadenosine:orthophosphate ribosyltransferase, EC 2.4.2.1, 2.4.2.4
   Phosphate + H+ + Deoxyadenosine <=> Adenine + deoxyribose-1-phosphate  (cytosol)

30. Deoxyguanosine:orthophosphate ribosyltransferase, EC 2.4.2.1, 2.4.2.4
   Phosphate + H+ + Deoxyguanosine <=> Guanine + deoxyribose-1-phosphate  (cytosol)

31. Deoxyinosine:orthophosphate ribosyltransferase, EC 2.4.2.1, 2.4.2.4
   Phosphate + H+ + Deoxyinosine <=> HYXN + deoxyribose-1-phosphate  (cytosol)

32. inosine:orthophosphate ribosyltransferase, EC 2.4.2.1, 2.4.2.15
   Phosphate + H+ + Inosine <=> HYXN + Ribose 1-phosphate  (cytosol)

33. Xanthosine-5'-phosphate:L-glutamine amido-ligase (AMP-forming), EC 6.3.5.2
   H2O + ATP + L-Glutamine + XMP => PPi + AMP + L-Glutamate + H+ + GMP  (cytosol)

34. Xanthosine 5'-phosphate phosphohydrolase, EC 3.1.3.5, 3.1.3.5
   H2O + XMP => Phosphate + H+ + Xanthosine  (cytosol)

35. IMP 1,2-hydrolase (decyclizing), EC 3.5.4.10
   H2O + IMP <=> FAICAR  (cytosol)

36. IMP:L-aspartate ligase (GDP-forming), EC 6.3.4.4
   GTP + L-Aspartate + IMP <=> Phosphate + GDP + 2 H+ + Adenylosuccinate  (cytosol)

37. N6-(1,2-Dicarboxyethyl)AMP AMP-lyase, EC 4.3.2.2
   Adenylosuccinate <=> AMP + Fumarate  (cytosol)

38. 1-(5'-Phosphoribosyl)-5-amino-4-(N-succinocarboxamide)-imidazole, EC 4.3.2.2
   SAICAR <=> Fumarate + AICAR  (cytosol)

39. 10-Formyltetrahydrofolate:5'-phosphoribosyl-5-amino-4-, EC 2.1.2.3
   10-Formyltetrahydrofolate + AICAR => Tetrahydrofolate + FAICAR  (cytosol)

40. Adenosine 5'-monophosphate phosphohydrolase, EC 3.1.3.5, 3.1.3.5
   H2O + AMP => Phosphate + H+ + Adenosine  (cytosol)

41. Adenosine aminohydrolase, EC 3.5.4.4
   H2O + H+ + Adenosine => NH3 + Inosine  (cytosol)

42. P1,P4-Bis(5'-adenosyl) tetraphosphate nucleotidohydrolase, EC 3.6.1.17
   H2O + AppppA => ATP + AMP  (cytosol)

43. Guanosine 5'-triphosphate pyrophosphohydrolase, EC 3.6.1.8, 3.6.1.19
   H2O + GTP => PPi + GMP  (cytosol)

44. ATP:GTP 3'-pyrophosphotransferase, EC 2.7.6.5
   ATP + GTP => AMP + Guanosine 5'-triphosphate,3'-diphosphate  (cytosol)

45. Guanosine 3'-diphosphate 5'-triphosphate 5'-phosphohydrolase, EC 3.6.1.11, 3.6.1.40
   H2O + Guanosine 5'-triphosphate,3'-diphosphate => Phosphate + H+ + Guanosine 3',5'-bis(diphosphate)  (cytosol)

46. GTP:pyruvate O2-phosphotransferase, EC 2.7.1.40
   GDP + Phosphoenolpyruvate => Pyruvate + GTP  (cytosol)

47. GTP pyrophosphate-lyase (cyclizing), EC 4.6.1.1, 4.6.1.2
   GTP => PPi + cGMP  (cytosol)

48. Inosine 5'-triphosphate pyrophosphohydrolase, EC 3.6.1.8, 3.6.1.19
   H2O + ITP => PPi + IMP  (cytosol)

49. ADPribose ribophosphohydrolase, EC 3.6.1.13
   H2O + ADPribose => AMP + ribose-5-phosphate  (cytosol)

50. 5-Phosphoribosylamine:pyrophosphate phosphoribosyltransferase, EC 2.4.2.14
   H2O + L-Glutamine + PRPP => PPi + L-Glutamate + 5-Phosphoribosylamine  (cytosol)

51. 5-Phospho-D-ribosylamine:glycine ligase (ADP-forming), EC 6.3.4.13
   ATP + Glycine + 5-Phosphoribosylamine => ADP + Phosphate + H+ + GAR  (cytosol)

52. 10-Formyltetrahydrofolate:5'-phosphoribosylglycinamide, EC 2.1.2.2
   10-Formyltetrahydrofolate + GAR => H+ + Tetrahydrofolate + N-Formyl-GAR  (cytosol)

53. 5'-Phosphoribosylformylglycinamide:L-glutamine amido-ligase, EC 6.3.5.3
   H2O + ATP + L-Glutamine + N-Formyl-GAR => ADP + Phosphate + L-Glutamate + H+ + 5'-Phosphoribosylformylglycinamidine  (cytosol)

54. 2-(Formamido)-N1-(5-phosphoribosyl)acetamidine cyclo-ligase, EC 6.3.3.1
   ATP + 5'-Phosphoribosylformylglycinamidine <=> ADP + Phosphate + H+ + AIR  (cytosol)

55. 5-amino-1-(5-phospho-D-ribosyl)imidazole:carbon-dioxide ligase, EC 6.3.4.18
   ATP + H2CO3 + AIR => ADP + Phosphate + 2 H+ + 5-phosphoribosyl-5-carboxyaminoimidazole  (cytosol)

56. P1,P4-Bis(5'-nucleosyl)-tetraphosphate nucleotidohydrolase, EC 3.6.1.17
   H2O + GppppG => GTP + GMP  (cytosol)

57. Deoxyadenosine aminohydrolase, EC 3.5.4.4
   H2O + H+ + Deoxyadenosine => NH3 + Deoxyinosine  (cytosol)

58. P1,P4-Bis(5'-nucleosyl)-tetraphosphate nucleotidohydrolase, EC 3.6.1.17
   H2O + XppppX => XMP + XTP  (cytosol)

59. XTP pyrophosphohydrolase, EC 3.6.1.19
   H2O + XTP => PPi + XMP  (cytosol)

60. 2'-Deoxyinosine-5'-triphosphate pyrophosphohydrolase, EC 3.6.1.19
   H2O + dITP => PPi + dIMP  (cytosol)

61. 2',3'-Cyclic AMP 3'-nucleotidohydrolase, EC 3.1.4.16
   H2O + 2',3'-Cyclic AMP => 3'-AMP  (cytosol)

62. 3'-Adenosine monophosphate phosphohydrolase, EC 3.1.3.6
   H2O + 3'-AMP => Phosphate + H+ + Adenosine  (cytosol)

63. 1-(5'-Phosphoribosyl)-5-amino-4-imidazolecarboxamide:pyrophosphate, EC 2.4.2.7
   PRPP + 5-Amino-4-imidazolecarboxyamide => PPi + AICAR  (cytosol)

64. 1-(5-Phosphoribosyl)-5-amino-4-carboxyimidazole:L-aspartate ligase, EC 6.3.2.6
   ATP + L-Aspartate + 5'-Phosphoribosyl-4-carboxy-5-aminoimidazole => ADP + Phosphate + 2 H+ + SAICAR  (cytosol)

65. 2',3'-Cyclic GMP 3'-nucleotidohydrolase, EC 3.1.4.16
   H2O + 2',3'-Cyclic GMP => Gp  (cytosol)

66. Guanosine 3'-phosphate phosphohydrolase, EC 3.1.3.6
   H2O + Gp => Phosphate + H+ + Guanosine  (cytosol)

67. 5-carboxyamino-1-(5-phospho-D-ribosyl)imidazole carboxymutase, EC 5.4.99.18
   5'-Phosphoribosyl-4-carboxy-5-aminoimidazole => H+ + 5-phosphoribosyl-5-carboxyaminoimidazole  (cytosol)

68. Ribonucleotide reductase: GTP, EC 1.17.4.2
   GTP + trdrd => H2O + dGTP + trdox  (cytosol)

69. 2'-Deoxyguanosine 5'-triphosphate pyrophosphohydrolase, EC 3.6.1.19
   H2O + dGTP => PPi + dGMP  (cytosol)

70. 2'-Deoxyguanosine 5'-monophosphate phosphohydrolase, EC 3.1.3.5, 3.1.3.5
   H2O + dGMP => Phosphate + H+ + Deoxyguanosine  (cytosol)

71. dGTP triphosphohydrolase, EC 3.1.5.1
   H+ + Deoxyguanosine + Triphosphate => H2O + dGTP  (cytosol)

72. ATP:(d)GMP phosphotransferase, EC 2.7.4.12, 2.7.4.8
   ATP + dGMP <=> ADP + dGDP  (cytosol)

73. dATP:pyruvate O2-phosphotransferase, EC 2.7.1.40
   Phosphoenolpyruvate + dGDP => Pyruvate + dGTP  (cytosol)

74. 3'-Phosphoadenylylsulfate nucleotidohydrolase, EC 3.6.1.9, 3.6.2.2
   H2O + 3-phosphoadenylylsulfate => Adenosine 3-5-bisphosphate + Sulfate + H+  (cytosol)

75. ATP:sulfate adenylyltransferase, EC 2.7.7.4
   ATP + Sulfate + H+ => PPi + APS  (cytosol)

76. ATP:adenylylsulfate 3'-phosphotransferase, EC 2.7.1.25
   ATP + APS => ADP + 3-phosphoadenylylsulfate  (cytosol)

77. (S)-Ureidoglycolate:NAD+ oxidoreductase, EC 1.1.1.154
   NADH + H+ + Oxalurate => NAD + Ureidoglycolate  (cytosol)

78. (S)-Ureidoglycolate:NADP+ oxidoreductase, EC 1.1.1.154
   NADP + Ureidoglycolate <=> NADPH + H+ + Oxalurate  (cytosol)